Riboflavin metabolism - Pyrofollis japonicus
KEGG pathway pare00740
Organism: Pyrofollis japonicus (Prokaryotes > Archaea > Thermoproteota > Pyrofollis)
Projected from a reference pathway through KEGG orthologs, so not all of it need apply to this organism.
Class: Metabolism > Metabolism of cofactors and vitamins

Riboflavin biosynthesis, fungi, GTP => riboflavin/FMN/FAD (module M00911, partly present):
Step 1: GTP => 2,5-Diamino-6-(5-phospho-D-ribosylamino)pyrimidin-4(3H)-one. Reaction R00425. No gene is listed for this step.
Step 2: 2,5-Diamino-6-(5-phospho-D-ribosylamino)pyrimidin-4(3H)-one => 2,5-Diamino-6-(5-phospho-D-ribitylamino)pyrimidin-4(3H)-one. 2,5-Diamino-6-(5-phospho-D-ribosylamino)pyrimidin-4(3H)-one + NADH + H+ <=> 2,5-Diamino-6-(5-phospho-D-ribitylamino)pyrimidin-4(3H)-one + NAD+ (R09375, EC 1.1.1.302). Catalysed by 2,5-diamino-6-(ribosylamino)-4(3H)-pyrimidinone 5'-phosphate reductase: PYJP_18480. Alternatively: 2,5-Diamino-6-(5-phospho-D-ribosylamino)pyrimidin-4(3H)-one + NADPH + H+ <=> 2,5-Diamino-6-(5-phospho-D-ribitylamino)pyrimidin-4(3H)-one + NADP+ (R09376, EC 1.1.1.302). Catalysed by 2,5-diamino-6-(ribosylamino)-4(3H)-pyrimidinone 5'-phosphate reductase: PYJP_18480.
Step 3: 2,5-Diamino-6-(5-phospho-D-ribitylamino)pyrimidin-4(3H)-one => 5-Amino-6-(5'-phospho-D-ribitylamino)uracil. Reaction R09377. No gene is listed for this step.
Step 4: 5-Amino-6-(5'-phospho-D-ribitylamino)uracil => 5-Amino-6-(1-D-ribitylamino)uracil. Reaction R07280. No gene is listed for this step.
Step 5: New starting compound: D-Ribulose 5-phosphate => L-3,4-Dihydroxybutan-2-one 4-phosphate. D-Ribulose 5-phosphate <=> L-3,4-Dihydroxybutan-2-one 4-phosphate + Formate (R07281, EC 4.1.99.12). Catalysed by 3,4-dihydroxy 2-butanone 4-phosphate synthase: PYJP_18470.
Step 6: 5-Amino-6-(1-D-ribitylamino)uracil + L-3,4-Dihydroxybutan-2-one 4-phosphate => 6,7-Dimethyl-8-(D-ribityl)lumazine. 5-Amino-6-(1-D-ribitylamino)uracil + L-3,4-Dihydroxybutan-2-one 4-phosphate <=> 6,7-Dimethyl-8-(D-ribityl)lumazine + 2 H2O + Orthophosphate (R04457, EC 2.5.1.78). Catalysed by 6,7-dimethyl-8-ribityllumazine synthase: ribH (PYJP_18450).
Step 7: 6,7-Dimethyl-8-(D-ribityl)lumazine => Riboflavin. 2 6,7-Dimethyl-8-(D-ribityl)lumazine <=> Riboflavin + 5-Amino-6-(1-D-ribitylamino)uracil (R00066, EC 2.5.1.9). Catalysed by riboflavin synthase: ribC (PYJP_18460).
Step 8: Riboflavin => FMN. Reaction R00549. No gene is listed for this step.
Step 9: FMN => FAD. ATP + FMN <=> Diphosphate + FAD (R00161, EC 2.7.7.2). Catalysed by FAD synthetase: PYJP_16340.

Further reactions:
  Riboflavin => FMN. CTP + Riboflavin <=> CDP + FMN (R08574, EC 2.7.1.161). Catalysed by riboflavin kinase, archaea type: PYJP_01690.
  Dimethylallyl phosphate + Reduced FMN => Prenylated FMNH2. Dimethylallyl phosphate + Reduced FMN <=> Prenylated FMNH2 + Orthophosphate (R11225, EC 2.5.1.129). Catalysed by flavin prenyltransferase: PYJP_15380.
  Dimethylallyl diphosphate => Dimethylallyl phosphate. Dimethylallyl diphosphate + H2O <=> Dimethylallyl phosphate + Orthophosphate (R12896, EC 3.6.1.-). Catalysed by ADP-ribose diphosphatase: PYJP_06840, PYJP_07610.
